A KEGG organism pathway
Organism: Geothrix sp. PMB-07 (Prokaryotes > Bacteria > Acidobacteriota > Geothrix)
Genes are placed on KEGG's reference pathway by orthology. The organism may not use every step.
Only part of this genome's gene assignments is listed here.

## Genes
  mraY (Q9293_10745): phospho-N-acetylmuramoyl-pentapeptide-transferase [K01000; EC 2.7.8.13]
  alr (Q9293_08735): alanine racemase [K01775; EC 5.1.1.1]
  murF (Q9293_10750): UDP-N-acetylmuramoyl-tripeptide--D-alanyl-D-alanine ligase [K01929; EC 6.3.2.10]

This pathway is Vancomycin resistance - Geothrix sp. PMB-07.
KEGG pathway gep01502
Class: Human Diseases > Drug resistance: antimicrobial
